Nitrogen metabolism - Oceanispirochaeta crateris
KEGG pathway ock00910
Organism: Oceanispirochaeta crateris (Prokaryotes > Bacteria > Spirochaetota > Oceanispirochaeta)
Derived from the reference map by orthology, which does not show that the pathway is active here.
Class: Metabolism > Energy metabolism

## Reactions
  Carbamoyl phosphate => Carbamate. ATP + Carbamate <=> ADP + Carbamoyl phosphate (R01395, EC 2.7.2.2). Catalysed by carbamate kinase: arcC (EXM22_08315).
  Ammonia => L-Glutamine. ATP + L-Glutamate + Ammonia <=> ADP + Orthophosphate + L-Glutamine (R00253, EC 6.3.1.2). Catalysed by glutamine synthetase: EXM22_17880.
  L-Glutamate <=> Ammonia. L-Glutamate + NAD+ + H2O <=> 2-Oxoglutarate + Ammonia + NADH + H+ (R00243, EC 1.4.1.3). Catalysed by glutamate dehydrogenase (NAD(P)+): EXM22_16590.
  L-Glutamate <=> Ammonia. L-Glutamate + NADP+ + H2O <=> 2-Oxoglutarate + Ammonia + NADPH + H+ (R00248, EC 1.4.1.13, 1.4.1.3, 1.4.1.4). Catalysed by glutamate dehydrogenase (NAD(P)+): EXM22_16590; glutamate dehydrogenase (NADP+): EXM22_08565; glutamate synthase (NADPH) large chain: gltB (EXM22_07315); glutamate synthase (NADPH) small chain: EXM22_07310, gltA (EXM22_12465), gltA (EXM22_14385).
  L-Glutamine => L-Glutamate. 2 L-Glutamate + NADP+ <=> L-Glutamine + 2-Oxoglutarate + NADPH + H+ (R00114, EC 1.4.1.13). Catalysed by glutamate synthase (NADPH) large chain: gltB; glutamate synthase (NADPH) small chain: EXM22_07310, gltA.
  CO2 => HCO3-. HCO3- + H+ <=> CO2 + H2O (R10092, EC 4.2.1.1). Catalysed by carbonic anhydrase: EXM22_01615.
